Organism: Listeria monocytogenes 10403S
Source: 10403s_RastCyc 1.0.2.1
This pathway was predicted computationally in this organism.

Reaction steps:
1. H+ + all-trans-heptaprenyl diphosphate + 1,4-dihydroxy-2-naphthoate => demethylmenaquinol-7 + diphosphate + CO2 (EC 2.5.1.74)
   enzyme: 1,4-dihydroxy-2-naphthoate heptaprenyltransferase, encoded by LMRG_01290; located in plasma membrane (sensu Gram-positive Bacteria); evidence: computational, PMID 15189570
2. demethylmenaquinol-7 + S-adenosyl-L-methionine => menaquinol-7 + S-adenosyl-L-homocysteine + H+ (EC 2.1.1.163)
   enzyme: 2-heptaprenyl-1,4-naphthoquinone methyltransferase (EC 2.1.1.-), encoded by LMRG_00320

Genes (2): LMRG_01290, LMRG_00320

The pathway described above is: menaquinol-7 biosynthesis

Identifier: PWY-5839
Synonyms: vitamin K2 biosynthesis; menaquinone-7 biosynthesis
Pathway class: Menaquinol Biosynthesis
Linked pathways: all-trans-heptaprenyl diphosphate -> heptaprenyl diphosphate biosynthesis; 1,4-dihydroxy-2-naphthoate -> 1,4-dihydroxy-2-naphthoate biosynthesis I
Evidence: computational
